Eicosanoid metabolism in Physeter macrocephalus
Subsystem of 9755 (GEMsforTrophicLevels), a genome-scale metabolic model of Physeter macrocephalus. It holds 56 reactions and 35 genes.

1. HMR_8546
   (13E)-11alpha-hydroxy-9,15-dioxoprost-13-enoate + H+ + NADPH <=> NADP+ + prostaglandin E1  (cytosol)
   Genes: ENSPCTG00005004058 or LOC102973922

2. HMR_8547
   H2O + leukotriene C4 <=> glycine + leukotriene F4  (cytosol)

3. HMR_8552
   H2O + LTD4 <=> glycine + leukotriene E4  (cytosol)

4. HMR_8549
   H2O + leukotriene F4 <=> glutamate + leukotriene E4  (cytosol)

5. HMR_8550, EC 4.4.1.20
   GSH + leukotriene A4 => leukotriene C4  (endoplasmic reticulum)
   Genes: LTC4S

6. HMR_8548, EC 2.3.2.2
   H2O + leukotriene C4 <=> glutamate + LTD4  (endoplasmic reticulum)
   Genes: GGT7 or GGT5 or GGT1 or GGT6

7. HMR_8557, EC 1.14.99.1
   arachidonate + H+ + NADPH + 2 O2 => H2O + NADP+ + prostaglandin H2  (cytosol)
   Genes: PTGS2 or PTGS1

8. HMR_8558, EC 1.14.99.1
   arachidonate + H+ + NADPH + 2 O2 => H2O + NADP+ + prostaglandin H2  (endoplasmic reticulum)
   Genes: PTGS2 or PTGS1

9. HMR_8559, EC 5.3.99.2
   prostaglandin D2 <=> prostaglandin H2  (endoplasmic reticulum)
   Genes: HPGDS or PTGDS

10. HMR_8560, EC 5.3.99.3
   prostaglandin E2 <=> prostaglandin H2  (endoplasmic reticulum)
   Genes: PTGES or PTGES3 or PTGES2

11. HMR_8561
   20-OH-LTB4 + O2 => 20-COOH-LTB4 + H+ + H2O  (endoplasmic reticulum)

12. Cytochrome P450 Leukotriene B4 (P450LTB4r)
   20-OH-LTB4 + NADPH + 1.5 O2 => 20-COOH-LTB4 + 2 H2O + NADP+  (endoplasmic reticulum)
   Evidence: PMID 11160764, 2172735, 3001504

13. Phosphatidate Phosphatase (RE2051G), EC 3.1.3.4
   H2O + 1-lyso-2-arachidonoyl-phosphatidate <=> Pi + 2-arachidonoylglycerol  (Golgi apparatus)
   Genes: LOC102991729
   Evidence: PMID 11641243

14. Phosphatidate Phosphatase (RE2051R), EC 3.1.3.4
   H2O + 1-lyso-2-arachidonoyl-phosphatidate <=> Pi + 2-arachidonoylglycerol  (endoplasmic reticulum)
   Genes: LOC102991729
   Evidence: PMID 11641243

15. Prostaglandin-Endoperoxide Synthase (RE2050R), EC 1.14.99.1
   O2 + 2-arachidonoylglycerol => 12-hydroperoxyeicosatetraenoate-glyceryl-ester  (endoplasmic reticulum)
   Genes: PTGS2 or PTGS1
   Evidence: PMID 12244105

16. RE2078 (RE2078M)
   prostaglandin E2 <=> H2O + prostaglandin A2  (mitochondria)
   Evidence: PMID 10200320, 234423

17. Glutathione Transferase (RE3554M), EC 2.5.1.18
   GSH + prostaglandin A2 <=> S-(PGA2)-glutathione  (mitochondria)
   Genes: GSTK1 or ENSPCTG00005005982 or MGST1 or GSTZ1
   Evidence: PMID 9755286

18. Long-Chain-Fatty-Acid- Coenzyme A Ligase (RE3335M), EC 6.2.1.3
   6,7-dihydro-5-oxo-12-epi-LTB4 + ATP + CoA <=> 5-oxo-12(R)-hydroxy-eicosa-(8E,10E,14Z)-trienoyl-CoA + AMP + PPi  (mitochondria)
   Genes: ACSL6 or ACSL3 or ACSL1 or ACSL5 or ACSL4
   Evidence: PMID 9784915

19. Long-Chain-Fatty-Acid- Coenzyme A Ligase (RE3335R), EC 6.2.1.3
   6,7-dihydro-5-oxo-12-epi-LTB4 + ATP + CoA <=> 5-oxo-12(R)-hydroxy-eicosa-(8E,10E,14Z)-trienoyl-CoA + AMP + PPi  (endoplasmic reticulum)
   Genes: ACSL6 or ACSL3 or ACSL1 or SLC27A2 or ACSL5 or ACSL4
   Evidence: PMID 9784915

20. Long-Chain-Fatty-Acid- Coenzyme A Ligase (RE3335X), EC 6.2.1.3
   6,7-dihydro-5-oxo-12-epi-LTB4 + ATP + CoA <=> 5-oxo-12(R)-hydroxy-eicosa-(8E,10E,14Z)-trienoyl-CoA + AMP + PPi  (peroxisome)
   Genes: ACSL6 or ACSL3 or ACSL1 or SLC27A2 or ACSL5 or ACSL4
   Evidence: PMID 9784915

21. 3-Hydroxyacyl Coenzyme A Dehydrogenase (RE3338C), EC 1.1.1.35
   NAD+ + 3(S),12(R)-dihydroxy-5-oxo-eicosa-(8E,10E,14Z)-trienoyl-CoA <=> H+ + NADH + 3,5-dioxo-12(R)-hydroxy-eicosa-(8E,10E,14Z)-trienoyl-CoA  (cytosol)
   Genes: HSD17B10
   Evidence: PMID 7649996

22. Palmitoyl Coenzyme A Hydrolase (RE3339C), EC 3.1.2.2
   H2O + 3-oxo-10(R)-hydroxy-octadeca-(6E,8E,12Z)-trienoyl-CoA <=> 3-oxo-10(R)-hydroxy-octadeca-(6E,8E,12Z)-trienoate + CoA + H+  (cytosol)
   Genes: LOC102981477 or ACOT6
   Evidence: PMID 11673457

23. 3-Hydroxyacyl Coenzyme A Dehydrogenase (RE3340C), EC 1.1.1.35
   NAD+ + 3(S),12(S)-dihydroxy-5-oxo-eicosa-(8E,10E,14Z)-trienoyl-CoA <=> H+ + NADH + 3,5-dioxo-12(S)-hydroxy-eicosa-(8E,10E,14Z)-trienoyl-CoA  (cytosol)
   Genes: HSD17B10
   Evidence: PMID 7649996

24. Palmitoyl Coenzyme A Hydrolase (RE3343C), EC 3.1.2.2
   H2O + 3-oxo-10(S)-hydroxy-octadeca-(6E,8E,12Z)-trienoyl-CoA <=> 3-oxo-10(S)-hydroxy-octadeca-(6E,8E,12Z)-trienoate + CoA + H+  (cytosol)
   Genes: LOC102981477 or ACOT6
   Evidence: PMID 11673457

25. RE3421 (RE3421M), EC 1.5.1.29
   prostaglandin J2 <=> delta-12-prostaglandin J2  (mitochondria)
   Evidence: PMID 11786541, 8521498

26. Glutathione Transferase (RE3534M), EC 2.5.1.18
   GSH + delta-12-prostaglandin J2 <=> S-(9-deoxy-delta9,12-PGD2)-glutathione  (mitochondria)
   Genes: GSTK1 or ENSPCTG00005005982 or MGST1 or GSTZ1
   Evidence: PMID 9755286

27. RE3421 (RE3421R)
   prostaglandin J2 <=> delta-12-prostaglandin J2  (endoplasmic reticulum)
   Evidence: PMID 11786541, 8521498

28. Glutathione Transferase (RE3534R), EC 2.5.1.18
   delta-12-prostaglandin J2 + GSH <=> S-(9-deoxy-delta9,12-PGD2)-glutathione  (endoplasmic reticulum)
   Genes: ENSPCTG00005000996 or MGST3 or MGST1
   Evidence: PMID 9755286

29. Leukotriene-B4 20-Monooxygenase (RE3434C), EC 1.14.13.30
   10,11-dihydro-12-epi-LTB4 + H+ + NADPH + O2 => 20-OH-10,11-dihydro-LTB4 + H2O + NADP+  (cytosol)
   Evidence: PMID 8244977, 9862787

30. Leukotriene-B4 20-Monooxygenase (RE3434R), EC 1.14.13.30
   H+ + NADPH + O2 + 10,11-dihydro-12-epi-LTB4 => 20-OH-10,11-dihydro-LTB4 + H2O + NADP+  (endoplasmic reticulum)
   Genes: CYP4F22 or LOC102984625
   Evidence: PMID 8244977, 9862787

31. Palmitoyl Coenzyme A Hydrolase (RE3444C), EC 3.1.2.2
   H2O + 3(S),10(R)-OH-octadeca-6-trans-4,12-cis-trienoyl-CoA <=> CoA + H+ + 3(S),10(R)-OH-octadeca-6-trans-4,12-cis-trienoate  (cytosol)
   Genes: LOC102981477 or ACOT6
   Evidence: PMID 11673457

32. Long-Chain-Fatty-Acid- Coenzyme A Ligase (RE3446M), EC 6.2.1.3
   10,11-dihydro-12-epi-LTB4 + ATP + CoA <=> 10,11-dihydro-LTB4-CoA + AMP + PPi  (mitochondria)
   Genes: ACSL6 or ACSL3 or ACSL1 or ACSL5 or ACSL4
   Evidence: PMID 9784915

33. Long-Chain-Fatty-Acid- Coenzyme A Ligase (RE3446R), EC 6.2.1.3
   ATP + CoA + 10,11-dihydro-12-epi-LTB4 <=> 10,11-dihydro-LTB4-CoA + AMP + PPi  (endoplasmic reticulum)
   Genes: ACSL6 or ACSL3 or ACSL1 or SLC27A2 or ACSL5 or ACSL4
   Evidence: PMID 9784915

34. Long-Chain-Fatty-Acid- Coenzyme A Ligase (RE3446X), EC 6.2.1.3
   10,11-dihydro-12-epi-LTB4 + ATP + CoA <=> 10,11-dihydro-LTB4-CoA + AMP + PPi  (peroxisome)
   Genes: ACSL6 or ACSL3 or ACSL1 or SLC27A2 or ACSL5 or ACSL4
   Evidence: PMID 9784915

35. 3-Hydroxyacyl Coenzyme A Dehydrogenase (RE3448C), EC 1.1.1.35
   NAD+ + 3(S),5(S),12(R)-trihydroxy-eicosa-8-trans-6,14-cis-trienoyl-CoA <=> H+ + NADH + 3-oxo-5(S),12(R)-dihydroxy-eicosa-8-trans-6,14-cis-trienoyl-CoA  (cytosol)
   Genes: HSD17B10
   Evidence: PMID 11368003, 9862787

36. RE3449C
   3 arachidonate + 5 H+ + 5 O2- => 3 9-peroxy-(5Z,7E,11Z,14Z)-eicosatetraenoate + 4 H2O  (cytosol)
   Evidence: PMID 2123555

37. RE3452C
   3 arachidonate + 5 H+ + 5 O2- => 3 12-peroxy-(5Z,8Z,10E,14Z)-eicosatetraenoate + 4 H2O  (cytosol)
   Evidence: PMID 2123555

38. RE3455C
   4 arachidonate + 5 O2 => 4 8-peroxy-(5Z,9E,11Z,14Z)-eicosatetraenoate + 2 H2O  (cytosol)
   Evidence: PMID 2123555

39. RE3458C
   3 arachidonate + 5 H+ + 5 O2- => 3 11-peroxy-(5Z,8Z,12E,14Z)-eicosatetraenoate + 4 H2O  (cytosol)
   Evidence: PMID 2123555

40. RE3490 (RE3490C), EC 3.1.2.2
   15(S)-HPETE <=> 15(S)-HEPE + H2O  (cytosol)
   Evidence: PMID 11034610

41. Arachidonate 5-Lipoxygenase (RE3503N), EC 1.13.11.34
   O2 + (18R)-HEPE => H2O + 5,6-epoxy,(18R)-HEPE  (nucleus)
   Genes: ENSPCTG00005014420 or LOC114485528
   Evidence: PMID 11034610

42. Glutathione Transferase (RE3532M), EC 2.5.1.18
   GSH + 9-deoxy-delta12-PGD2 <=> S-(9-deoxy-delta12-PGD2)-glutathione  (mitochondria)
   Genes: GSTK1 or ENSPCTG00005005982 or MGST1 or GSTZ1
   Evidence: PMID 9755286

43. Glutathione Transferase (RE3533M), EC 2.5.1.18
   GSH + prostaglandin J2 <=> S-(PGJ2)-glutathione  (mitochondria)
   Genes: GSTK1 or ENSPCTG00005005982 or MGST1 or GSTZ1
   Evidence: PMID 9755286

44. Glutathione Transferase (RE3533R), EC 2.5.1.18
   GSH + prostaglandin J2 <=> S-(PGJ2)-glutathione  (endoplasmic reticulum)
   Genes: ENSPCTG00005000996 or MGST3 or MGST1
   Evidence: PMID 9755286

45. RE3535 (RE3535R), EC 1.13.11.34
   2 H+ + prostaglandin D2 <=> H2O + 9-deoxy-delta12-PGD2  (endoplasmic reticulum)
   Evidence: PMID 9755286

46. Glutathione Transferase (RE3532R), EC 2.5.1.18
   GSH + 9-deoxy-delta12-PGD2 <=> S-(9-deoxy-delta12-PGD2)-glutathione  (endoplasmic reticulum)
   Genes: ENSPCTG00005000996 or MGST3 or MGST1
   Evidence: PMID 9755286

47. Glutathione Transferase (RE3554R), EC 2.5.1.18
   GSH + prostaglandin A2 <=> S-(PGA2)-glutathione  (endoplasmic reticulum)
   Genes: ENSPCTG00005000996 or MGST3 or MGST1
   Evidence: PMID 9755286

48. Glutathione Transferase (RE3557M), EC 2.5.1.18
   GSH + prostaglandin A1 <=> S-(PGA1)-glutathione  (mitochondria)
   Genes: GSTK1 or ENSPCTG00005005982 or MGST1 or GSTZ1
   Evidence: PMID 9755286

49. Glutathione Transferase (RE3557R), EC 2.5.1.18
   GSH + prostaglandin A1 <=> S-(PGA1)-glutathione  (endoplasmic reticulum)
   Genes: ENSPCTG00005000996 or MGST3 or MGST1
   Evidence: PMID 9755286

50. Palmitoyl Coenzyme A Hydrolase (RE3560C), EC 3.1.2.2
   H2O + 18-CoA-18-oxo-dinor-LTB4 <=> CoA + H+ + omega-carboxy-trinor-LTB4  (cytosol)
   Genes: LOC102981477 or ACOT6
   Evidence: PMID 11673457

51. 3-Hydroxyacyl Coenzyme A Dehydrogenase (RE3564C), EC 1.1.1.35
   NAD+ + 20-CoA-20-oxo-18r-hydroxy-LTB4 <=> H+ + NADH + 18,20-dioxo-20-CoA-LTB4  (cytosol)
   Genes: HSD17B10
   Evidence: PMID 12054595

52. Prostaglandin-E Synthase (RE3587N), EC 5.3.99.3
   prostaglandin H1 <=> prostaglandin E1  (nucleus)
   Genes: PTGES3
   Evidence: PMID 9115911, 9732298

53. Carbonyl Reductase (NADPH) (RE3596M), EC 1.1.1.184
   H+ + NADPH + 12-oxo-20-carboxy-LTB4 <=> NADP+ + 12-oxo-10,11-dihydro-20-COOH-LTB4  (mitochondria)
   Genes: LOC102973922
   Evidence: PMID 8244977, 9862787

54. Carbonyl Reductase (NADPH) (RE3596X), EC 1.1.1.184
   H+ + NADPH + 12-oxo-20-carboxy-LTB4 <=> NADP+ + 12-oxo-10,11-dihydro-20-COOH-LTB4  (peroxisome)
   Genes: LOC102973922
   Evidence: PMID 8244977, 9862787

55. Formation of 15-Keto-Prostaglandin F2A (15KPROSTGF2c), EC 1.1.1.141, 1.1.1.196
   NAD+ + prostaglandin F2alpha <=> H+ + NADH + 15-Keto-Prostaglandin F2A  (cytosol)
   Genes: HPGD
   Evidence: PMID 21962087

56. Formation of Thromboxane B2 (TXB2c)
   H2O + thromboxane A2 <=> thromboxane B2  (cytosol)
   Evidence: PMID 21962087

Genes: ENSPCTG00005004058, LOC102973922, GGT7, GGT5, GGT1, GGT6, LTC4S, PTGS2, PTGS1, HPGDS, PTGDS, PTGES, PTGES3, PTGES2, LOC102991729, ACSL6, ACSL3, ACSL1, ACSL5, ACSL4, SLC27A2, HSD17B10, LOC102981477, ACOT6, CYP4F22, LOC102984625, ENSPCTG00005014420, LOC114485528, GSTK1, ENSPCTG00005005982, MGST1, GSTZ1, ENSPCTG00005000996, MGST3, HPGD